Pathway: Pantothenate and CoA biosynthesis - Acinetobacter chenhuanii
KEGG pathway achu00770
Organism: Acinetobacter chenhuanii (Prokaryotes > Bacteria > other Gammaproteobacteria > Acinetobacter)
The steps and any description are KEGG's general ones. This genome's genes are matched to them by orthology.
Only part of this genome's gene assignments is listed here.
Class: Metabolism > Metabolism of cofactors and vitamins

## Pantothenate biosynthesis, valine/L-aspartate => pantothenate (module M00119, partly present)
1) L-Valine <=> 3-Methyl-2-oxobutanoic acid. Reaction R01214.
2) 3-Methyl-2-oxobutanoic acid => 2-Dehydropantoate. 5,10-Methylenetetrahydrofolate + 3-Methyl-2-oxobutanoic acid + H2O <=> Tetrahydrofolate + 2-Dehydropantoate (R01226, EC 2.1.2.11). Catalysed by 3-methyl-2-oxobutanoate hydroxymethyltransferase: panB (ABLB96_05650).
3) 2-Dehydropantoate <=> (R)-Pantoate. Reaction R02472.
4) New starting compound: L-Aspartate => beta-Alanine. L-Aspartate <=> beta-Alanine + CO2 (R00489, EC 4.1.1.11). Catalysed by aspartate 1-decarboxylase: panD (ABLB96_06675).
5) (R)-Pantoate + beta-Alanine => Pantothenate. ATP + (R)-Pantoate + beta-Alanine <=> AMP + Diphosphate + Pantothenate (R02473, EC 6.3.2.1). Catalysed by pantoate--beta-alanine ligase: panC (ABLB96_05655).

## Further reactions
* Pantetheine 4'-phosphate <=> Dephospho-CoA. ATP + Pantetheine 4'-phosphate <=> Diphosphate + Dephospho-CoA (R03035, EC 2.7.7.3). Catalysed by pantetheine-phosphate adenylyltransferase: coaD (ABLB96_06765).
* Pantetheine 4'-phosphate <=> Dephospho-CoA. Dephospho-CoA + H2O <=> Pantetheine 4'-phosphate + AMP (R03036, EC 3.6.1.9). Catalysed by nucleoside triphosphate diphosphatase: mazG (ABLB96_05630).
* CoA + Apo-[acyl-carrier protein] => Acyl-carrier protein + Adenosine 3',5'-bisphosphate. CoA + Apo-[acyl-carrier protein] <=> Adenosine 3',5'-bisphosphate + Acyl-carrier protein (R01625, EC 2.7.8.-). Catalysed by 4'-phosphopantetheinyl transferase: ABLB96_05350.
* Pyruvate => (S)-2-Acetolactate. (S)-2-Acetolactate + CO2 <=> 2 Pyruvate (R00226, EC 2.2.1.6). Catalysed by acetolactate synthase I/III small subunit: ilvN (ABLB96_05430).
* (S)-2-Acetolactate => (R)-2,3-Dihydroxy-3-methylbutanoate. (R)-2,3-Dihydroxy-3-methylbutanoate + NADP+ <=> (S)-2-Acetolactate + NADPH + H+ (R04439, EC 1.1.1.86). Catalysed by ketol-acid reductoisomerase: ilvC (ABLB96_05435).
